Lipoprotein biosynthesis (diacylglyceryl transfer) in Agromyces luteolus

Class: Protein modification. Proteins placed by automatic annotation (unreviewed entries).

Member: phosphatidylglycerol--prolipoprotein diacylglyceryl transferase (EC 2.5.1.145). Genes: lgt (GLX25_14555, A0A7C9LI88)
  L-cysteinyl-[prolipoprotein] + a 1,2-diacyl-sn-glycero-3-phospho-(1'-sn-glycerol) = an S-1,2-diacyl-sn-glyceryl-L-cysteinyl-[prolipoprotein] + sn-glycerol 1-phosphate + H(+) [RHEA:56712]
